Predicted complex BCP1-RKM1-RPL23B
Organism: Saccharomyces cerevisiae S288C
Complex Portal accession: CPX-27117

Components:
- RPL23B (Large ribosomal subunit protein uL14B, UniProt P0CX42)
- BCP1 (Protein BCP1, UniProt Q06338)
- RKM1 (Ribosomal lysine N-methyltransferase 1, UniProt Q08961)

Evidence: machine learning method evidence used in automatic assertion (ECO:0008004)